Dimethylallyl diphosphate biosynthesis in Campylobacter estrildidarum

Class: Isoprenoid biosynthesis. Proteins placed by automatic annotation (unreviewed entries).

Sub-pathway: dimethylallyl diphosphate from (2E)-4-hydroxy-3-methylbutenyl diphosphate
Step 1 of 1: 4-hydroxy-3-methylbut-2-enyl diphosphate reductase (EC 1.17.7.4). Genes: ispH (CQA69_04540, A0A4U7BHQ5)
  isopentenyl diphosphate + 2 oxidized [2Fe-2S]-[ferredoxin] + H2O = (2E)-4-hydroxy-3-methylbut-2-enyl diphosphate + 2 reduced [2Fe-2S]-[ferredoxin] + 2 H(+) [RHEA:24488]
  dimethylallyl diphosphate + 2 oxidized [2Fe-2S]-[ferredoxin] + H2O = (2E)-4-hydroxy-3-methylbut-2-enyl diphosphate + 2 reduced [2Fe-2S]-[ferredoxin] + 2 H(+) [RHEA:24825]
